EMBL GEMs Desulfatiglans anilini DSM 4660: Exchange and demand reactions
Organism: Desulfatiglans anilini DSM 4660
121 reactions.

Boundary reactions, extracellular space, both ways: (R)-Propane-1,2-diol; (S)-Propane-1,2-diol; H2O; Meso-2,6-Diaminoheptanedioate; H+; 2-Phosphoglycolate; L-Leucine; 3-Methylbutanoic acid; L-Alanine; Chloride; L-alanine-D-glutamate-meso-2,6-diaminoheptanedioate-D-alanine; 5-Dehydro-D-gluconate; 4-Aminobutanoate; Acetaldehyde; Acetate; Phosphate; Adenosine; Ammonium; L-Malate; L-Cysteine; L-Threonine; Allantoin; Cys-Gly; N-Acetyl-D-glucosamine(anhydrous)N-Acetylmuramic acid; D Arabinose; Fe3+; L-Lysine; Ornithine; Potassium; Methanol; Butanol; Butyrate (n-C4:0); Calcium; Choline sulfate; N,N'-diacetylchitobiose; Citrate; L-Citrulline; Magnesium; Mn2+; Co2+; Zinc; Succinate; Formate; CO2; Cu2+; O2; L-Glutamate; Cytidine; Deoxyadenosine; Decanoate (n-C10:0); Deoxycytidine; Dimethyl sulfide; Dimethyl sulfoxide; D-Serine; Deoxyuridine; Phosphoethanolamine KDO(2)-lipid (A); D-Galacturonate; Ethanolamine; Ethanol; H2; Fe2+; D-Fructose; Fumarate; Sn-Glycero-3-phosphoethanolamine; D-Galactose; D-Gluconate; D-Glucuronate; Glycine betaine; Glycogen; Glycerol; 4-Amino-4-deoxy-L-arabinose modified core oligosaccharide lipid A (G. metallireducens, variant 1); 4-Amino-4-deoxy-L-arabinose modified core oligosaccharide lipid A (G. metallireducens, variant 2); GMP; Guanine; Hydrogen sulfide; Protoheme; 4-Hydroxyphenylacetate; Hypoxanthine; Hexanoate (n-C6:0); Indole 3 acetaldehyde; L-Isoleucine; Myo-Inositol; KDO(2)-lipid IV(A); KDO(2)-lipid (A); Maltohexaose; L Methionine S oxide; Molybdate; Undecaprenyl diphosphate; Nitrogen; Nitrite; Nitrate; Nitric oxide; Uridine; Undecaprenyl diphosphate galactose-rhamnose-mannose-abequose-acetyl; Octanoate (n-C8:0); Phenylacetic acid; Phthiocerol dimycocerosate A (Mtb); Phenol; Propionate (n-C3:0); Putrescine; Pyruvate; Sulfate; L-Valine; Spermidine; Salmochelin-S4-Fe-III; Salmochelin-S4; Shikimate; Sulfite; Sulfur; Thiamin; Thymidine; Thymine; Toluene; Thiosulfate; Undecaprenyl phosphate; Xanthosine.
Boundary reactions, cytosol, leaves the system: 2-Octaprenyl-6-hydroxyphenol; 4-Hydroxy-benzyl alcohol; 5'-deoxyribose; Bis-molybdopterin guanine dinucleotide; Siroheme.